Organism: Oryza alta
Source: MapMan bin assignment (PLAZA 5.0)

Genes assigned to this bin (6):
GWHGAZTO026474, GWHGAZTO031035, GWHGAZTO034060, GWHGAZTO076379, GWHGAZTO080710, GWHGAZTO082190

MapMan bin: Phytohormone action > ethylene > biosynthesis > 1-aminocyclopropane-1-carboxylate (ACC) synthase
Identifier: 11.5.1.1
Parent bin: Phytohormone action > ethylene > biosynthesis
